7-cyano-7-deazaguanine biosynthesis in Pseudosulfitobacter pseudonitzschiae

Class: Purine metabolism. Proteins placed by automatic annotation (unreviewed entries).

Member: 6-carboxytetrahydropterin synthase (EC 4.1.2.50). Genes: SUH3_18145 (A0A073J2I4)
  7,8-dihydroneopterin 3'-triphosphate + H2O = 6-carboxy-5,6,7,8-tetrahydropterin + triphosphate + acetaldehyde + 2 H(+) [RHEA:27966]
Member: 7-carboxy-7-deazaguanine synthase (EC 4.3.99.3). Genes: queE (SUH3_18150, A0A073J2W8)
  6-carboxy-5,6,7,8-tetrahydropterin + H(+) = 7-carboxy-7-carbaguanine + NH4(+) [RHEA:27974]
Member: 7-cyano-7-deazaguanine synthase (EC 6.3.4.20). Genes: queC (SUH3_18140, A0A073J0Q9)
  7-carboxy-7-carbaguanine + NH4(+) + 2 ATP = 7-cyano-7-carbaguanine + 2 AMP + 2 diphosphate + 2 H(+) [RHEA:27982]
